Adenosine Nucleotides Degradation (PW528583)

Organism: Cedecea davisae DSM 4568
Category: Metabolic
Propagated by homology from PW002091

Summary
The degradation of of adenosine nucleotides starts with AMP reacting with water through a nucleoside monophosphate phosphatase results in the release of phosphate and a adenosine. Adenosine reacts with water and hydrogen ion through an adenosine deaminase resulting in the release of ammonium and a inosine. Inosine reacts with phosphate through a inosine phosphorylase resulting in the release of an alpha-D-ribose-1-phosphate and an hypoxanthine. Hypoxanthine reacts with a water molecule and a NAD molecule through an hypoxanthine hydroxylase resulting in the release of an hydrogen ion, an NADH and a xanthine. Xanthine in turn is degraded by reacting with a water molecule and a NAD through xanthine NAD oxidoreductase resulting in the release of NADH, a hydrogen ion and urate.

Proteins
Class B acid phosphatase; Purine nucleoside phosphorylase deoD-type; Transcriptional regulator

Genes in the diagram
HMPREF0201_00077, HMPREF0201_03638, HMPREF0201_04552, deoD, HMPREF0201_04595, HMPREF0201_01279, HMPREF0201_00504

Compounds and other labels in the diagram
Adenosine; Adenosine monophosphate; Ammonium; Hydrogen Ion; Hypoxanthine; Inosine; NAD; NADH; NAD  H+; Phosphate; Protein; Ribose 1-phosphate; transcriptional regulator; Uric acid; Water; Xanthine